Glyoxylate cycle in Hymenobacter persicinus

Class: Carbohydrate metabolism. Proteins placed by automatic annotation (unreviewed entries).

Sub-pathway: (S)-malate from isocitrate
Step 2 of 2: malate synthase (EC 2.3.3.9). Genes: aceB (EWM57_09735, A0A4Q5LBR8)
  glyoxylate + acetyl-CoA + H2O = (S)-malate + CoA + H(+) [RHEA:18181]
